Lipoprotein biosynthesis (N-acyl transfer) in Limnohabitans parvus II-B4

Class: Protein modification. Proteins placed by automatic annotation (unreviewed entries).

Member: apolipoprotein N-acyltransferase (EC 2.3.1.269). Genes: lnt (B9Z37_05535, A0A315E9N8)
  N-terminal S-1,2-diacyl-sn-glyceryl-L-cysteinyl-[lipoprotein] + a glycerophospholipid = N-acyl-S-1,2-diacyl-sn-glyceryl-L-cysteinyl-[lipoprotein] + a 2-acyl-sn-glycero-3-phospholipid + H(+) [RHEA:48228]
